Hydrogen sulfide biosynthesis in Phanerochaete carnosa HHB-10118-sp

Class: Sulfur metabolism. Proteins placed by automatic annotation (unreviewed entries).

Sub-pathway: sulfite from sulfate
Step 1 of 3: sulfate adenylyltransferase (EC 2.7.7.4); adenylyl-sulfate kinase (EC 2.7.1.25). Genes: MET3 (PHACADRAFT_258381, K5W6C2)
  sulfate + ATP + H(+) = adenosine 5'-phosphosulfate + diphosphate [RHEA:18133]
  adenosine 5'-phosphosulfate + ATP = 3'-phosphoadenylyl sulfate + ADP + H(+) [RHEA:24152]
Step 2 of 3: adenylyl-sulfate kinase (EC 2.7.1.25). Genes: PHACADRAFT_118049 (K5WB13)
  adenosine 5'-phosphosulfate + ATP = 3'-phosphoadenylyl sulfate + ADP + H(+) [RHEA:24152]
